IMP biosynthesis via de novo pathway in Methanosphaera cuniculi

Class: Purine metabolism. Proteins placed by automatic annotation (unreviewed entries).

Sub-pathway: 5-amino-1-(5-phospho-D-ribosyl)imidazole from N(2)-formyl-N(1)-(5-phospho-D-ribosyl)glycinamide
Step 1 of 2: phosphoribosylformylglycinamidine synthase (EC 6.3.5.3). Genes: purS (ASJ82_06275, A0A2A2HBM0), purL (ASJ82_03125, A0A2A2HFX6)
  N(2)-formyl-N(1)-(5-phospho-beta-D-ribosyl)glycinamide + L-glutamine + ATP + H2O = 2-formamido-N(1)-(5-O-phospho-beta-D-ribosyl)acetamidine + L-glutamate + ADP + phosphate + H(+) [RHEA:17129]
Step 1 of 2: phosphoribosylformylglycinamidine synthase (EC 6.3.5.3); glutaminase (EC 3.5.1.2). Genes: purQ (ASJ82_06270, A0A2A2HBW6)
  N(2)-formyl-N(1)-(5-phospho-beta-D-ribosyl)glycinamide + L-glutamine + ATP + H2O = 2-formamido-N(1)-(5-O-phospho-beta-D-ribosyl)acetamidine + L-glutamate + ADP + phosphate + H(+) [RHEA:17129]
  L-glutamine + H2O = L-glutamate + NH4(+) [RHEA:15889]
Step 2 of 2: phosphoribosylformylglycinamidine cyclo-ligase (EC 6.3.3.1). Genes: purM (ASJ82_04855, A0A2A2HB15)
  2-formamido-N(1)-(5-O-phospho-beta-D-ribosyl)acetamidine + ATP = 5-amino-1-(5-phospho-beta-D-ribosyl)imidazole + ADP + phosphate + H(+) [RHEA:23032]

Sub-pathway: 5-amino-1-(5-phospho-D-ribosyl)imidazole-4-carboxylate from 5-amino-1-(5-phospho-D-ribosyl)imidazole (N5-CAIR route)
Step 2 of 2: 5-(carboxyamino)imidazole ribonucleotide mutase (EC 5.4.99.18). Genes: purE (ASJ82_03395, A0A2A2HFZ9)
  5-carboxyamino-1-(5-phospho-D-ribosyl)imidazole + H(+) = 5-amino-1-(5-phospho-D-ribosyl)imidazole-4-carboxylate [RHEA:13193]

Sub-pathway: 5-amino-1-(5-phospho-D-ribosyl)imidazole-4-carboxamide from 5-amino-1-(5-phospho-D-ribosyl)imidazole-4-carboxylate
Step 1 of 2: phosphoribosylaminoimidazolesuccinocarboxamide synthase (EC 6.3.2.6). Genes: purC (ASJ82_06280, A0A2A2HBT1)
  5-amino-1-(5-phospho-D-ribosyl)imidazole-4-carboxylate + L-aspartate + ATP = (2S)-2-[5-amino-1-(5-phospho-beta-D-ribosyl)imidazole-4-carboxamido]succinate + ADP + phosphate + 2 H(+) [RHEA:22628]
Step 2 of 2: adenylosuccinate lyase (EC 4.3.2.2). Genes: ASJ82_06520 (A0A2A2HBW5)
  N(6)-(1,2-dicarboxyethyl)-AMP = fumarate + AMP [RHEA:16853]
  (2S)-2-[5-amino-1-(5-phospho-beta-D-ribosyl)imidazole-4-carboxamido]succinate = 5-amino-1-(5-phospho-beta-D-ribosyl)imidazole-4-carboxamide + fumarate [RHEA:23920]

Sub-pathway: 5-formamido-1-(5-phospho-D-ribosyl)imidazole-4-carboxamide from 5-amino-1-(5-phospho-D-ribosyl)imidazole-4-carboxamide (formate route)
Step 1 of 1: formate--phosphoribosylaminoimidazolecarboxamide ligase (EC 6.3.4.23). Genes: purP (ASJ82_04650, A0A2A2HAR2)
  5-amino-1-(5-phospho-beta-D-ribosyl)imidazole-4-carboxamide + formate + ATP = 5-formamido-1-(5-phospho-D-ribosyl)imidazole-4-carboxamide + ADP + phosphate [RHEA:24836]

Sub-pathway: N(1)-(5-phospho-D-ribosyl)glycinamide from 5-phospho-alpha-D-ribose 1-diphosphate
Step 1 of 2: amidophosphoribosyltransferase (EC 2.4.2.14). Genes: purF (ASJ82_01945, A0A2A2HC62)
  5-phospho-beta-D-ribosylamine + L-glutamate + diphosphate = 5-phospho-alpha-D-ribose 1-diphosphate + L-glutamine + H2O [RHEA:14905]
Step 2 of 2: phosphoribosylamine--glycine ligase (EC 6.3.4.13). Genes: purD (ASJ82_01745, A0A2A2HF87)
  5-phospho-beta-D-ribosylamine + glycine + ATP = N(1)-(5-phospho-beta-D-ribosyl)glycinamide + ADP + phosphate + H(+) [RHEA:17453]
